Lipopolysaccharide biosynthesis in unclassified Lachnoclostridium (metagenomic species pangenome msp_1383c)
Subsystem of Gut microbiome atlas model msp_1383c, a genome-scale metabolic model of unclassified Lachnoclostridium (metagenomic species pangenome msp_1383c). It holds 3 reactions.
The model file names no subsystems; reactions are grouped by the subsystem or pathway that their identifiers have in BiGG, VMH, KEGG or MetaCyc, so a group may be only a fragment of its pathway.

1. CTP:3-deoxy-D-manno-octulosonate cytidylyltransferase (rxn02405), EC 2.7.7.38
   CTP + KDO -> PPi + CMP-KDO  (cytosol)

2. D-glycero-D-manno-hepose 1-phosphate adenyltransferase (rxn03916), EC 2.7.-.-, 2.7.7.-
   ATP + D-Glycero-D-manno-heptose1-phosphate <-> PPi + ADP-D-glycero-D-manno-heptose  (cytosol)

3. D-glycero-D-manno-heptose 7-phosphate kinase (rxn03918), EC 2.7.-.-, 2.7.1.-
   ATP + D-Glycero-D-manno-heptose7-phosphate -> ADP + D-Glycero-D-manno-heptose1-7-bisphosphate  (cytosol)